Methylglyoxal Metabolism in Chryseolinea serpens DSM 24574
Subsystem of EMBL GEMs Chryseolinea serpens DSM 24574, a genome-scale metabolic model of Chryseolinea serpens DSM 24574. It holds 4 reactions and 7 genes.
The model file names no subsystems; reactions are grouped by the subsystem or pathway that their identifiers have in BiGG, VMH, KEGG or MetaCyc, so a group may be only a fragment of its pathway.

reaction | equation | compartment | EC | gene rule | PMID
Methylglyoxal synthase | Dihydroxyacetone phosphate → Methylglyoxal + Phosphate | cytosol | 4.2.3.3 | WP_073130773.1 or WP_073139863.1 (can also be spontaneous) | -
Aldose reductase (methylglyoxal) | H+ + Methylglyoxal + NADPH → Acetol + NADP+ | cytosol | 1.1.1.- | WP_073134821.1 or WP_073135743.1 or WP_073142792.1 | -
Lactoylglutathione lyase | Reduced glutathione + Methylglyoxal → (R)-S-Lactoylglutathione | cytosol | 4.4.1.5 | WP_073138220.1 | -
Hydroxyacylglutathione hydrolase | H2O + (R)-S-Lactoylglutathione → Reduced glutathione + H+ + D-Lactate | cytosol | 3.1.2.6 | WP_073133862.1 | -

Genes: WP_073134821.1, WP_073135743.1, WP_073142792.1, WP_073133862.1, WP_073138220.1, WP_073130773.1, WP_073139863.1